One subsystem of 2094119.3 (emmamglass/ProbioticsAndWomensHealth), a genome-scale metabolic model of Mycobacterium basiliense: 5 reactions and 14 genes.
The model file names no subsystems; reactions are grouped by the subsystem or pathway that their identifiers have in BiGG, VMH, KEGG or MetaCyc, so a group may be only a fragment of its pathway.
Gene identifiers with a prefix, such as dda:Dd703_0119, appear to be sequence matches in KEGG and can belong to other species.

1. L-ascorbate 6-phosphate lactonase, EC 3.1.1.-
   L-Ascorbate 6-phosphate + H2O ⇌ 3-keto-L-gulonate-6-phosphate  (cytosol)
   Genes: dda:Dd703_0119 or plh:VT85_18200 or chit:FW415_18370

2. D-Glucuronolactone:NAD+ oxidoreductase, EC 1.2.1.3
   Glucurone + 2 H2O + NAD ⇌ D-Glucarate + NADH + 3 H+  (cytosol)
   Genes: mmi:MMAR_0359 or mmi:MMAR_4714 or mmi:MMAR_3965 or mkn:MKAN_20970 or mmi:MMAR_0472 or mmae:MMARE11_41390 or mkn:MKAN_11260 or mit:OCO_12500 or bph:Bphy_4700

3. L-Gulono-1,4-Lactone:Oxygen 2-Oxidoreductase, EC 1.1.3.8
   L-Gulonolactone + O2 → L-xylo-Hexulonolactone + H2O2  (cytosol)
   Genes: riv:Riv7116_6302

4. rxn00449, EC 1.1.3.8
   L-Ascorbate + H+ ⇌ L-xylo-Hexulonolactone  (cytosol)
   Genes: riv:Riv7116_6302

5. L-Gulono-1,4-lactone lactonohydrolase, EC 3.1.1.17, 3.1.1.25
   H2O + L-Gulonolactone ⇌ Gulonate + H+  (cytosol)
   Genes: mass:CR152_09365

Genes: dda:Dd703_0119, plh:VT85_18200, chit:FW415_18370, mmi:MMAR_0359, mmi:MMAR_4714, mmi:MMAR_3965, mkn:MKAN_20970, mmi:MMAR_0472, mmae:MMARE11_41390, mkn:MKAN_11260, mit:OCO_12500, bph:Bphy_4700, riv:Riv7116_6302, mass:CR152_09365

Subsystem: Ascorbate and aldarate metabolism